# Pinene, camphor and geraniol degradation - Leucobacter viscericola
KEGG pathway lvi00907
Organism: Leucobacter viscericola (Prokaryotes > Bacteria > Actinomycetota > Leucobacter)
Genes are placed on KEGG's reference pathway by orthology. The organism may not use every step.
Class: Metabolism > Metabolism of terpenoids and polyketides

## Reactions
  7-Methyl-3-oxo-6-octenoyl-CoA => 5-Methylhex-4-enoyl-CoA. 7-Methyl-3-oxo-6-octenoyl-CoA + CoA <=> 5-Methylhex-4-enoyl-CoA + Acetyl-CoA (R08091, EC 2.3.1.16). Catalysed by acetyl-CoA acyltransferase: G7068_01255.
  (2E)-5-Methylhexa-2,4-dienoyl-CoA => 3-Hydroxy-5-methylhex-4-enoyl-CoA. (2E)-5-Methylhexa-2,4-dienoyl-CoA + H2O <=> 3-Hydroxy-5-methylhex-4-enoyl-CoA (R08093, EC 4.2.1.17). Catalysed by enoyl-CoA hydratase: G7068_03530.
  5-Methyl-3-oxo-4-hexenoyl-CoA => 3-Methylcrotonyl-CoA. 5-Methyl-3-oxo-4-hexenoyl-CoA + CoA <=> 3-Methylcrotonyl-CoA + Acetyl-CoA (R08095, EC 2.3.1.16). Catalysed by acetyl-CoA acyltransferase: G7068_01255.
  cis-2-Methyl-5-isopropylhexa-2,5-dienoyl-CoA => 3-Hydroxy-2,6-dimethyl-5-methylene-heptanoyl-CoA. cis-2-Methyl-5-isopropylhexa-2,5-dienoyl-CoA + H2O <=> 3-Hydroxy-2,6-dimethyl-5-methylene-heptanoyl-CoA (R06411, EC 4.2.1.17). Catalysed by enoyl-CoA hydratase: G7068_03530.
  trans-2-Methyl-5-isopropylhexa-2,5-dienoyl-CoA => 3-Hydroxy-2,6-dimethyl-5-methylene-heptanoyl-CoA. trans-2-Methyl-5-isopropylhexa-2,5-dienoyl-CoA + H2O <=> 3-Hydroxy-2,6-dimethyl-5-methylene-heptanoyl-CoA (R06412, EC 4.2.1.17). Catalysed by enoyl-CoA hydratase: G7068_03530.
